Organism: Opisthorchis felineus. Proteins placed by automatic annotation (unreviewed entries).

Sub-pathway: D-ribose 5-phosphate from beta-D-ribopyranose
Step 2 of 2: ribokinase (EC 2.7.1.15). Genes: CRM22_011018 (A0A4S2KEP1)
  D-ribose + ATP = D-ribose 5-phosphate + ADP + H(+) [RHEA:13697]

Pathway: D-ribose degradation (carbohydrate metabolism) in Opisthorchis felineus.
